GMP biosynthesis in Shouchella lonarensis

Class: Purine metabolism. Proteins placed by automatic annotation (unreviewed entries).

Sub-pathway: GMP from XMP (L-Gln route)
Step 1 of 1: GMP synthase (glutamine-hydrolyzing) (EC 6.3.5.2). Genes: guaA (SAMN05421737_104197, A0A1G6HWH0)
  XMP + L-glutamine + ATP + H2O = GMP + L-glutamate + AMP + diphosphate + 2 H(+) [RHEA:11680]
